Glycine cleavage in Oceanirhabdus W0125-5

Genome GCF_027938815.1 (Clostridia); 1 of 5 orthologous groups present.

- Lpd, Dihydrolipoyl dehydrogenase (COG1249; EC 1.8.1.4): OW730_RS22385 (WP_271226271.1, 566 aa), OW730_RS26795 (WP_271227117.1, 641 aa)
  N(6)-[(R)-dihydrolipoyl]-L-lysyl-[protein] + NAD(+) = N(6)-[(R)-lipoyl]-L-lysyl-[protein] + NADH + H(+)
Not found in this genome: GcvP1 (COG0403), GcvP2 (COG1003), GcvT (COG0404), GcvH (COG0509)
